Cell wall biosynthesis in Dorea formicigenerans ERR1022384
Subsystem of AGORA2 Dorea formicigenerans ERR1022384, a genome-scale metabolic model of Dorea formicigenerans ERR1022384, version 2.01. It holds 30 reactions and 19 genes.

- N-Acetyl-beta-D-mannosaminyl-1,4-N-acetyl-D- glucosaminyldiphosphoundecaprenol + 45 CDPglycerol <-> 45 CMP + 45 H+ + Prenol-45n teichoic acid in the cytosol. CDP-glycerol polyglycerophosphate glycerophosphotransferase, no gene assigned.
- 45 D-alanine + 45 ATP + Prenol-45n teichoic acid -> 45 AMP + 45 H2O + 45 Diphosphate + Prenol-45n teichoic acid-alanine substituted in the cytosol. D-alanine-polyphosphoribitol ligase, no gene assigned.
- Peptidoglycan polymer (n-1 subunits) + Prenol-45n teichoic acid-alanine substituted <-> glycerol teichoic acid (n=45), linked, D-ala substituted + Undecaprenyl phosphate in the cytosol. Teichoic acid D-alanine substituted export, encoded by unknown gene and (ERR1022384.contigs.RAST.CDS.841 or ERR1022384.contigs.RAST.CDS.1931).
- UDP-N-acetyl-alpha-D-glucosamine(2-) + Undecaprenyl phosphate -> UMP + Undecaprenyl diphospho N-acetyl-glucosamine in the cytosol. UDP-N-acetylglucosamine:undecaprenylphosphate N-acetylglucosamine -1-phosphate transferase (EC 2.7.8.33), no gene assigned.
- H2O + 30 UDP-N-acetyl-D-galactosamine(2-) + 30 UDPglucose <-> minor teichoic acid (acetylgalactosamine glucose phosphate, n=30) + 30 UDP + 30 UMP in the cytosol. Minor teichoic acid synthesis (n=30), no gene assigned.
- UDP-N-acetylmuramoyl-L-alanyl-gamma-D-glutamyl-L-lysyl-D-alanyl-D-alanine + Undecaprenyl phosphate -> Undecaprenyl-diphospho-N-acetylmuramoyl-L-alanyl-gamma-D-glutamyl-L-lysyl-D-alanyl-D-alanine + UMP in the cytosol. phospho-N-acetylmuramoyl-pentapeptide-transferase (gamma-glutamate) (EC 2.7.8.13), encoded by ERR1022384.contigs.RAST.CDS.1994.
- Undecaprenyl-diphospho-N-acetylmuramoyl-L-alanyl-gamma-D-glutamyl-L-lysyl-D-alanyl-D-alanine + UDP-N-acetyl-alpha-D-glucosamine(2-) -> H+ + Undecaprenyl-diphospho-N-acetylmuramoyl-(N-acetylglucosamine)-L-alanyl-gamma-D-glutamyl-L-lysyl-D-alanyl-D-alanine + UDP in the cytosol. UDP-N-acetylglucosamine-N-acetylmuramyl-(pentapeptide)pyrophosphoryl-undecaprenol N-acetylglucosamine transferase (EC 2.4.1.227), encoded by ERR1022384.contigs.RAST.CDS.2121 or ERR1022384.contigs.RAST.CDS.298.
- ATP + Ammonium + Undecaprenyl-diphospho-N-acetylmuramoyl-(N-acetylglucosamine)-L-alanyl-gamma-D-glutamyl-L-lysyl-D-alanyl-D-alanine -> ADP + H+ + phosphate + Undecaprenyl-diphospho-N-acetylmuramoyl-(N-acetylglucosamine)-L-alanyl-D-isoglutaminyl-L-lysyl-D-alanyl-D-alanine in the cytosol. glutamine synthetase (uaaGgla) (EC 6.3.1.2), encoded by ERR1022384.contigs.RAST.CDS.1216.
- Undecaprenyl phosphate + UDP-N-acetylmuramoyl-L-alanyl-D-glutamyl-meso-2,6-diaminopimeloyl-D-alanyl-D-alanine -> Undecaprenyl-diphospho-N-acetylmuramoyl-L-alanyl-D-glutamyl-meso-2,6-diaminopimeloyl-D-alanyl-D-alanine + UMP in the cytosol. phospho-N-acetylmuramoyl-pentapeptide-transferase (meso-2,6-diaminopimelate) (EC 2.7.8.13), encoded by ERR1022384.contigs.RAST.CDS.1994.
- UDP-N-acetyl-alpha-D-glucosamine(2-) + Undecaprenyl-diphospho-N-acetylmuramoyl-L-alanyl-D-glutamyl-meso-2,6-diaminopimeloyl-D-alanyl-D-alanine -> H+ + Undecaprenyl-diphospho-N-acetylmuramoyl-(N-acetylglucosamine)-L-ala-D-glu-meso-2,6-diaminopimeloyl-D-ala-D-ala + UDP in the cytosol. UDP-N-acetylglucosamine-N-acetylmuramyl-(pentapeptide)pyrophosphoryl-undecaprenol N-acetylglucosamine transferase (EC 2.4.1.227), encoded by ERR1022384.contigs.RAST.CDS.2121 or ERR1022384.contigs.RAST.CDS.298.
- ATP + Ammonium + Undecaprenyl-diphospho-N-acetylmuramoyl-(N-acetylglucosamine)-L-ala-D-glu-meso-2,6-diaminopimeloyl-D-ala-D-ala -> ADP + H+ + phosphate + Undecaprenyl-diphospho-N-acetylmuramoyl-(N-acetylglucosamine)-L-alanyl-D-glutaminyl-meso-2,6-diaminopimeloyl-D-alanyl-D-alanine in the cytosol. glutamine synthetase (uaagmda) (EC 6.3.1.2), encoded by ERR1022384.contigs.RAST.CDS.1216.
- Peptidoglycan polymer (n-1 subunits) + H+ + Undecaprenyl-diphospho-N-acetylmuramoyl-(N-acetylglucosamine)-L-ala-D-glu-meso-2,6-diaminopimeloyl-D-ala-D-ala -> Peptidoglycan polymer (n subunits) + CO2 + Undecaprenyl diphosphate in the cytosol. Peptidoglycan subunit synthesis, encoded by ERR1022384.contigs.RAST.CDS.1572.
- H2O + Undecaprenyl diphosphate -> H+ + phosphate + Undecaprenyl phosphate in the cytosol. undecaprenyl-diphosphatase (EC 3.6.1.27), encoded by ERR1022384.contigs.RAST.CDS.262.
- Peptidoglycan polymer (n-1 subunits) + Prenol-45n teichoic acid-glucose substituted <-> glycerol teichoic acid (n=45), linked, glucose substituted + Undecaprenyl phosphate in the cytosol. Teichoic acid glucose substituted export, encoded by (ERR1022384.contigs.RAST.CDS.1931 or ERR1022384.contigs.RAST.CDS.841) and unknown gene.
- Peptidoglycan polymer (n-1 subunits) + Prenol-45n teichoic acid <-> glycerol teichoic acid (n=45), linked, unsubstituted + Undecaprenyl phosphate in the cytosol. Teichoic acid unsubstituted export, encoded by (ERR1022384.contigs.RAST.CDS.1931 or ERR1022384.contigs.RAST.CDS.841) and unknown gene.
- Prenol-45n teichoic acid + 45 UDPglucose <-> 45 H+ + Prenol-45n teichoic acid-glucose substituted + 45 UDP in the cytosol. Polyglycerol-phosphate alpha-glucosyltransferase, no gene assigned.
- Acetyl-CoA + D-Glucosamine 1-phosphate -> N-Acetyl-D-glucosamine 1-phosphate + CoA + H+ in the cytosol. glucosamine-1-phosphate N-acetyltransferase (EC 2.3.1.157), encoded by unknown gene and ERR1022384.contigs.RAST.CDS.2700.
- ATP + Ammonium + Undecaprenyl-diphospho-N-acetylmuramoyl-(N-acetylglucosamine)-L-alanyl-D-glutamyl-L-lysyl-D-alanyl-D-alanine -> ADP + H+ + phosphate + Undecaprenyl-diphospho-N-acetylmuramoyl-(N-acetylglucosamine)-L-alanyl-D-glutaminyl-L-lysyl-D-alanyl-D-alanine in the cytosol. glutamine synthetase (uaaAgld) (EC 6.3.1.2), encoded by ERR1022384.contigs.RAST.CDS.1216.
- Glycerol 3-phosphate + fa6coa,Iso-C16:0 CoA Isohexadecanoyl-CoA <-> 1-hexadecanoyl-sn-glycerol 3-phosphate + CoA in the cytosol. Hexadecanoyl(palmitoyl)-glycerol-3-phosphate O-acyltransferase, encoded by ERR1022384.contigs.RAST.CDS.2984 and ERR1022384.contigs.RAST.CDS.2828.
- D-Glucosamine 1-phosphate <-> D-Glucosamine 6-phosphate in the cytosol. phosphoglucosamine mutase (EC 5.4.2.10), encoded by ERR1022384.contigs.RAST.CDS.2534.
- Glycerol 3-phosphate + Stearoyl-CoA (n-C18:0CoA) -> 1-octadecanoyl-sn-glycerol 3-phosphate + CoA in the cytosol. Stearoyl-glycerol-3-phosphate O-acyltransferase, encoded by ERR1022384.contigs.RAST.CDS.2828 and ERR1022384.contigs.RAST.CDS.2984.
- Glycerol 3-phosphate + Tetradecanoyl-CoA (n-C14:0CoA) <-> 1-tetradecanoyl-sn-glycerol 3-phosphate + CoA in the cytosol. Tetradecanoyl-CoA(myristoyl)-glycerol-3-phosphate O-acyltransferase, encoded by ERR1022384.contigs.RAST.CDS.2828 and ERR1022384.contigs.RAST.CDS.2984.
- dTDP-4-dehydro-6-deoxy-alpha-D-glucose(2-) -> dTDP-4-dehydro-6-deoxy-L-mannose(2-) in the cytosol. DTDP-4-Dehydrorhamnose 3, 5-Epimerase (EC 5.1.3.13), encoded by ERR1022384.contigs.RAST.CDS.1939.
- H+ + NADPH + UDP-N-acetyl-3-O-(1-carboxyvinyl)-D-glucosamine -> NADP+ + UDP-N-acetylmuramate in the cytosol. UDP-N-acetylenolpyruvoylglucosamine reductase (EC 1.1.1.158), encoded by ERR1022384.contigs.RAST.CDS.1234.
- L-alanine + ATP + UDP-N-acetylmuramate -> ADP + H+ + phosphate + UDP-N-acetylmuramoyl-L-alanine in the cytosol. UDP-N-acetylmuramoyl-L-alanine synthetase (EC 6.3.2.8), encoded by ERR1022384.contigs.RAST.CDS.2047.
- ATP + D-Glutamate + UDP-N-acetylmuramoyl-L-alanine -> ADP + H+ + phosphate + UDP-N-acetylmuramoyl-L-alanyl-D-glutamate in the cytosol. UDP-N-acetylmuramoyl-L-alanyl-D-glutamate synthetase (EC 6.3.2.9), encoded by ERR1022384.contigs.RAST.CDS.1995.
- meso-2,6-Diaminoheptanedioate + ATP + UDP-N-acetylmuramoyl-L-alanyl-D-glutamate -> ADP + H+ + phosphate + UDP-N-acetylmuramoyl-L-alanyl-D-gamma-glutamyl-meso-2,6-diaminopimelate in the cytosol. UDP-N-acetylmuramoyl-L-alanyl-D-glutamyl-meso-2,6-diaminopimelate synthetase (EC 6.3.2.13), encoded by ERR1022384.contigs.RAST.CDS.2305.
- D-Alanyl-D-alanine + ATP + UDP-N-acetylmuramoyl-L-alanyl-D-gamma-glutamyl-meso-2,6-diaminopimelate -> ADP + H+ + phosphate + UDP-N-acetylmuramoyl-L-alanyl-D-glutamyl-meso-2,6-diaminopimeloyl-D-alanyl-D-alanine in the cytosol. UDP-N-acetylmuramoyl-L-alanyl-D-glutamyl-meso-2,6-diaminopimeloyl-D-alanyl-D-alanine synthetase (EC 6.3.2.15), no gene assigned.
- Farnesyl diphosphate + 8 Isopentenyl diphosphate -> 8 Diphosphate + Undecaprenyl diphosphate in the cytosol. Undecaprenyl diphosphate synthase (EC 2.5.1.31), encoded by ERR1022384.contigs.RAST.CDS.1597.
- 2-Octaprenyl-6-methoxy-1,4-benzoquinone + S-Adenosyl-L-methionine -> 2-Octaprenyl-3-methyl-6-methoxy-1,4-benzoquinone + S-Adenosyl-L-homocysteine + H+ in the cytosol. URFGTT (EC 2.1.1.-), encoded by ERR1022384.contigs.RAST.CDS.109.